Pentose phosphate pathway - Qipengyuania soli
KEGG pathway qso00030
Organism: Qipengyuania soli (Prokaryotes > Bacteria > Alphaproteobacteria > Qipengyuania)
Derived from the reference map by orthology, which does not show that the pathway is active here.
Class: Metabolism > Carbohydrate metabolism

The pentose phosphate pathway is a process of glucose turnover that produces NADPH as reducing equivalents and pentoses as essential parts of nucleotides. There are two different phases in the pathway. One is irreversible oxidative phase in which glucose-6P is converted to ribulose-5P by oxidative decarboxylation, and NADPH is generated. The other is reversible non-oxidative phase in which phosphorylated sugars are interconverted to generate xylulose-5P, ribulose-5P, and ribose-5P. Phosphoribosyl pyrophosphate (PRPP) formed from ribose-5P is an activated compound used in the biosynthesis of histidine and purine/pyrimidine nucleotides. This pathway map also shows the Entner-Doudoroff pathway where 6-P-gluconate is dehydrated and then cleaved into pyruvate and glyceraldehyde-3P.

## Pentose phosphate pathway, non-oxidative phase, fructose-6P => ribose-5P (module M00007, complete in this genome)
(1) D-Fructose 6-phosphate + D-Glyceraldehyde 3-phosphate <=> D-Erythrose 4-phosphate + D-Xylulose 5-phosphate (R01067, EC 2.2.1.1). Catalysed by transketolase: tkt (IRL76_04600).
(2) D-Erythrose 4-phosphate + D-Fructose 6-phosphate <=> Sedoheptulose 7-phosphate + D-Glyceraldehyde 3-phosphate. Sedoheptulose 7-phosphate + D-Glyceraldehyde 3-phosphate <=> D-Erythrose 4-phosphate + D-Fructose 6-phosphate (R08575, EC 2.2.1.2). Catalysed by transaldolase: fsa (IRL76_08495).
(3) Sedoheptulose 7-phosphate + D-Glyceraldehyde 3-phosphate <=> D-Ribose 5-phosphate + D-Xylulose 5-phosphate (R01641, EC 2.2.1.1). Catalysed by transketolase: tkt.
(4) D-Xylulose 5-phosphate <=> D-Ribulose 5-phosphate. D-Ribulose 5-phosphate <=> D-Xylulose 5-phosphate (R01529, EC 5.1.3.1). Catalysed by ribulose-phosphate 3-epimerase: IRL76_13235.
(5) D-Ribulose 5-phosphate <=> D-Ribose 5-phosphate. D-Ribose 5-phosphate <=> D-Ribulose 5-phosphate (R01056, EC 5.3.1.6). Catalysed by ribose 5-phosphate isomerase B: rpiB (IRL76_05095).

## Entner-Doudoroff pathway, glucose-6P => glyceraldehyde-3P + pyruvate (module M00008, complete in this genome)
(1) beta-D-Glucose 6-phosphate => D-Glucono-1,5-lactone 6-phosphate. beta-D-Glucose 6-phosphate + NADP+ <=> D-Glucono-1,5-lactone 6-phosphate + NADPH + H+ (R02736, EC 1.1.1.363, 1.1.1.49). Catalysed by glucose-6-phosphate 1-dehydrogenase: zwf (IRL76_01325).
(2) D-Glucono-1,5-lactone 6-phosphate => 6-Phospho-D-gluconate. D-Glucono-1,5-lactone 6-phosphate + H2O <=> 6-Phospho-D-gluconate (R02035, EC 3.1.1.31). Catalysed by 6-phosphogluconolactonase: IRL76_00985.
(3) 6-Phospho-D-gluconate => 2-Dehydro-3-deoxy-6-phospho-D-gluconate. 6-Phospho-D-gluconate <=> 2-Dehydro-3-deoxy-6-phospho-D-gluconate + H2O (R02036, EC 4.2.1.12). Catalysed by phosphogluconate dehydratase: IRL76_01320.
(4) 2-Dehydro-3-deoxy-6-phospho-D-gluconate <=> D-Glyceraldehyde 3-phosphate + Pyruvate (R05605, EC 4.1.2.14). Catalysed by 2-dehydro-3-deoxyphosphogluconate aldolase / (4S)-4-hydroxy-2-oxoglutarate aldolase: eda (IRL76_01310).

## Pentose phosphate pathway (Pentose phosphate cycle) (module M00004, partly present)
(1) beta-D-Glucose 6-phosphate => D-Glucono-1,5-lactone 6-phosphate. Reaction R02736 (zwf), as in step 1 of module M00008. Alternatively: beta-D-Glucose 6-phosphate + NAD+ <=> D-Glucono-1,5-lactone 6-phosphate + NADH + H+ (R10907, EC 1.1.1.363). Catalysed by glucose-6-phosphate 1-dehydrogenase: zwf.
(2) D-Glucono-1,5-lactone 6-phosphate => 6-Phospho-D-gluconate. Reaction R02035 (IRL76_00985), as in step 2 of module M00008.
(3) 6-Phospho-D-gluconate => D-Ribulose 5-phosphate. Reaction R01528 or R10221. No gene is listed for this step.
(4) D-Ribulose 5-phosphate <=> D-Xylulose 5-phosphate. Reaction R01529 (IRL76_13235), as in step 4 of module M00007.
(5) From the product of step 3: D-Ribulose 5-phosphate <=> D-Ribose 5-phosphate. Reaction R01056 (rpiB), as in step 5 of module M00007.
(6) D-Ribose 5-phosphate + D-Xylulose 5-phosphate <=> Sedoheptulose 7-phosphate + D-Glyceraldehyde 3-phosphate. Reaction R01641 (tkt), as in step 3 of module M00007.
(7) Sedoheptulose 7-phosphate + D-Glyceraldehyde 3-phosphate <=> D-Erythrose 4-phosphate + D-Fructose 6-phosphate. Reaction R08575 (fsa), as in step 2 of module M00007.
(8) D-Erythrose 4-phosphate + D-Xylulose 5-phosphate <=> D-Fructose 6-phosphate + D-Glyceraldehyde 3-phosphate. Reaction R01067 (tkt), as in step 1 of module M00007.
(9) D-Fructose 6-phosphate <=> alpha-D-Glucose 6-phosphate. alpha-D-Glucose 6-phosphate <=> D-Fructose 6-phosphate (R13199, EC 5.3.1.9). Catalysed by glucose-6-phosphate isomerase: pgi (IRL76_08005).
(10) alpha-D-Glucose 6-phosphate <=> beta-D-Glucose 6-phosphate (R02739, EC 5.3.1.9). Catalysed by glucose-6-phosphate isomerase: pgi.

## Further reactions
* D-Fructose 1,6-bisphosphate <=> D-Glyceraldehyde 3-phosphate. D-Fructose 1,6-bisphosphate <=> Glycerone phosphate + D-Glyceraldehyde 3-phosphate (R01068, EC 4.1.2.13). Catalysed by fructose-bisphosphate aldolase, class I: IRL76_04620.
* D-Ribose 5-phosphate <=> 5-Phospho-alpha-D-ribose 1-diphosphate. ATP + D-Ribose 5-phosphate <=> AMP + 5-Phospho-alpha-D-ribose 1-diphosphate (R01049, EC 2.7.6.1). Catalysed by ribose-phosphate pyrophosphokinase: IRL76_12185.
* D-Fructose 1,6-bisphosphate => D-Fructose 6-phosphate. D-Fructose 1,6-bisphosphate + H2O <=> D-Fructose 6-phosphate + Orthophosphate (R00762, EC 3.1.3.11). Catalysed by fructose-1,6-bisphosphatase II / sedoheptulose-1,7-bisphosphatase: glpX (IRL76_12190).
* alpha-D-Glucose 6-phosphate <=> beta-D-Fructose 6-phosphate (R02740, EC 5.3.1.9). Catalysed by glucose-6-phosphate isomerase: pgi.

## Modules complete in this genome
* PRPP biosynthesis, ribose-5P => PRPP (M00005)
* Pentose phosphate pathway, non-oxidative phase, fructose-6P => ribose-5P (M00007)
* Entner-Doudoroff pathway, glucose-6P => glyceraldehyde-3P + pyruvate (M00008)
